Sme2.5_02556.1_g00009.1 targets (part 3 of 7)
Solanum melongena, PlantRegMap

Method: promoter scan with the factor's binding motif, no further support

Genes with the motif in their promoter, continued:
Sme2.5_03636.1_g00003.1, Sme2.5_00941.1_g00004.1, Sme2.5_16364.1_g00001.1, Sme2.5_04750.1_g00003.1, Sme2.5_10124.1_g00001.1, Sme2.5_00451.1_g00007.1, Sme2.5_07069.1_g00003.1, Sme2.5_07912.1_g00001.1, Sme2.5_01701.1_g00011.1, Sme2.5_06347.1_g00002.1, Sme2.5_01766.1_g00006.1, Sme2.5_01547.1_g00001.1, Sme2.5_03590.1_g00003.1, Sme2.5_01749.1_g00008.1, Sme2.5_00313.1_g00008.1, Sme2.5_12110.1_g00002.1, Sme2.5_14228.1_g00002.1, Sme2.5_01962.1_g00005.1, Sme2.5_00009.1_g00044.1, Sme2.5_00903.1_g00008.1, Sme2.5_08186.1_g00003.1, Sme2.5_00702.1_g00019.1, Sme2.5_10649.1_g00005.1, Sme2.5_02132.1_g00002.1, Sme2.5_00662.1_g00007.1,
Sme2.5_00481.1_g00004.1, Sme2.5_14940.1_g00002.1, Sme2.5_02644.1_g00005.1, Sme2.5_00128.1_g00015.1, Sme2.5_01802.1_g00002.1, Sme2.5_08231.1_g00001.1, Sme2.5_00697.1_g00013.1, Sme2.5_02145.1_g00004.1, Sme2.5_29995.1_g00001.1, Sme2.5_00324.1_g00009.1, Sme2.5_08639.1_g00002.1, Sme2.5_03342.1_g00004.1, Sme2.5_00855.1_g00012.1, Sme2.5_00968.1_g00001.1, Sme2.5_09336.1_g00004.1, Sme2.5_12537.1_g00002.1, Sme2.5_16129.1_g00001.1, Sme2.5_14249.1_g00001.1, Sme2.5_00049.1_g00028.1, Sme2.5_04519.1_g00002.1, Sme2.5_04592.1_g00003.1, Sme2.5_12671.1_g00002.1, Sme2.5_05534.1_g00001.1, Sme2.5_05921.1_g00004.1, Sme2.5_01524.1_g00011.1,
Sme2.5_01394.1_g00009.1, Sme2.5_18829.1_g00003.1, Sme2.5_00041.1_g00020.1, Sme2.5_12457.1_g00003.1, Sme2.5_00325.1_g00003.1, Sme2.5_05820.1_g00002.1, Sme2.5_17469.1_g00002.1, Sme2.5_02700.1_g00001.1, Sme2.5_01645.1_g00009.1, Sme2.5_04265.1_g00002.1, Sme2.5_06013.1_g00003.1, Sme2.5_00582.1_g00004.1, Sme2.5_03818.1_g00003.1, Sme2.5_09736.1_g00001.1, Sme2.5_01365.1_g00008.1, Sme2.5_08995.1_g00001.1, Sme2.5_01074.1_g00012.1, Sme2.5_13003.1_g00001.1, Sme2.5_01283.1_g00002.1, Sme2.5_06315.1_g00001.1, Sme2.5_03742.1_g00001.1, Sme2.5_19248.1_g00001.1, Sme2.5_01187.1_g00007.1, Sme2.5_00781.1_g00003.1, Sme2.5_10465.1_g00002.1,
Sme2.5_00943.1_g00011.1, Sme2.5_01143.1_g00006.1, Sme2.5_16415.1_g00002.1, Sme2.5_00673.1_g00011.1, Sme2.5_00787.1_g00009.1, Sme2.5_04232.1_g00002.1, Sme2.5_00158.1_g00006.1, Sme2.5_10852.1_g00001.1, Sme2.5_07773.1_g00001.1, Sme2.5_14348.1_g00002.1, Sme2.5_05861.1_g00003.1, Sme2.5_01729.1_g00005.1, Sme2.5_11349.1_g00001.1, Sme2.5_01569.1_g00007.1, Sme2.5_04224.1_g00005.1, Sme2.5_00050.1_g00010.1, Sme2.5_05546.1_g00001.1, Sme2.5_00723.1_g00016.1, Sme2.5_00163.1_g00010.1, Sme2.5_01688.1_g00001.1, Sme2.5_00439.1_g00002.1, Sme2.5_03388.1_g00008.1, Sme2.5_11242.1_g00004.1, Sme2.5_00650.1_g00011.1, Sme2.5_05204.1_g00003.1,
Sme2.5_02266.1_g00010.1, Sme2.5_01870.1_g00008.1, Sme2.5_03944.1_g00006.1, Sme2.5_03039.1_g00010.1, Sme2.5_00639.1_g00008.1, Sme2.5_06148.1_g00002.1, Sme2.5_00006.1_g00020.1, Sme2.5_04628.1_g00001.1, Sme2.5_08973.1_g00001.1, Sme2.5_02595.1_g00008.1, Sme2.5_02664.1_g00002.1, Sme2.5_08519.1_g00002.1, Sme2.5_02639.1_g00001.1, Sme2.5_02407.1_g00001.1, Sme2.5_00912.1_g00005.1, Sme2.5_04901.1_g00004.1, Sme2.5_02400.1_g00004.1, Sme2.5_00758.1_g00010.1, Sme2.5_00699.1_g00002.1, Sme2.5_01063.1_g00002.1, Sme2.5_03847.1_g00006.1, Sme2.5_02750.1_g00008.1, Sme2.5_04325.1_g00004.1, Sme2.5_06354.1_g00005.1, Sme2.5_02030.1_g00009.1,
Sme2.5_17166.1_g00001.1, Sme2.5_00788.1_g00003.1, Sme2.5_08343.1_g00002.1, Sme2.5_02282.1_g00009.1, Sme2.5_09133.1_g00003.1, Sme2.5_05567.1_g00001.1, Sme2.5_06711.1_g00001.1, Sme2.5_02876.1_g00009.1, Sme2.5_05379.1_g00005.1, Sme2.5_05367.1_g00002.1, Sme2.5_10551.1_g00002.1, Sme2.5_02495.1_g00004.1, Sme2.5_00015.1_g00041.1, Sme2.5_04572.1_g00002.1, Sme2.5_10211.1_g00001.1, Sme2.5_02561.1_g00003.1, Sme2.5_05825.1_g00008.1, Sme2.5_00034.1_g00009.1, Sme2.5_00208.1_g00011.1, Sme2.5_00723.1_g00003.1, Sme2.5_03615.1_g00001.1, Sme2.5_05331.1_g00002.1, Sme2.5_00613.1_g00002.1, Sme2.5_00877.1_g00007.1, Sme2.5_00803.1_g00020.1,
Sme2.5_21236.1_g00001.1, Sme2.5_00756.1_g00007.1, Sme2.5_03545.1_g00003.1, Sme2.5_12952.1_g00001.1, Sme2.5_00629.1_g00003.1, Sme2.5_04163.1_g00009.1, Sme2.5_29484.1_g00001.1, Sme2.5_02889.1_g00006.1, Sme2.5_12574.1_g00002.1, Sme2.5_00047.1_g00017.1, Sme2.5_05269.1_g00005.1, Sme2.5_00326.1_g00007.1, Sme2.5_00448.1_g00015.1, Sme2.5_05733.1_g00004.1, Sme2.5_00008.1_g00025.1, Sme2.5_02325.1_g00007.1, Sme2.5_00531.1_g00001.1, Sme2.5_02453.1_g00006.1, Sme2.5_01251.1_g00002.1, Sme2.5_03238.1_g00002.1, Sme2.5_01983.1_g00003.1, Sme2.5_07745.1_g00004.1, Sme2.5_00297.1_g00008.1, Sme2.5_02707.1_g00007.1, Sme2.5_04477.1_g00007.1,
Sme2.5_01336.1_g00011.1, Sme2.5_00208.1_g00009.1, Sme2.5_00130.1_g00009.1, Sme2.5_00239.1_g00012.1, Sme2.5_07215.1_g00002.1, Sme2.5_01584.1_g00007.1, Sme2.5_00890.1_g00003.1, Sme2.5_25874.1_g00001.1, Sme2.5_00196.1_g00008.1, Sme2.5_02928.1_g00004.1, Sme2.5_06152.1_g00002.1, Sme2.5_01330.1_g00008.1, Sme2.5_00238.1_g00010.1, Sme2.5_01699.1_g00003.1, Sme2.5_01286.1_g00010.1, Sme2.5_06923.1_g00001.1, Sme2.5_04333.1_g00005.1, Sme2.5_00006.1_g00019.1, Sme2.5_04797.1_g00001.1, Sme2.5_10432.1_g00002.1, Sme2.5_00622.1_g00013.1, Sme2.5_00425.1_g00010.1, Sme2.5_00135.1_g00006.1, Sme2.5_08823.1_g00001.1, Sme2.5_01569.1_g00005.1,
Sme2.5_01628.1_g00002.1, Sme2.5_06498.1_g00001.1, Sme2.5_03352.1_g00006.1, Sme2.5_04394.1_g00004.1, Sme2.5_08538.1_g00001.1, Sme2.5_04521.1_g00001.1, Sme2.5_02391.1_g00003.1, Sme2.5_11379.1_g00003.1, Sme2.5_05923.1_g00005.1, Sme2.5_00022.1_g00015.1, Sme2.5_00970.1_g00004.1, Sme2.5_14695.1_g00002.1, Sme2.5_03568.1_g00005.1, Sme2.5_09749.1_g00002.1, Sme2.5_01117.1_g00002.1, Sme2.5_01055.1_g00006.1, Sme2.5_04384.1_g00001.1, Sme2.5_02191.1_g00005.1, Sme2.5_00876.1_g00015.1, Sme2.5_03907.1_g00005.1, Sme2.5_02569.1_g00007.1, Sme2.5_01459.1_g00007.1, Sme2.5_07751.1_g00002.1, Sme2.5_00011.1_g00012.1, Sme2.5_00641.1_g00007.1,
Sme2.5_03125.1_g00002.1, Sme2.5_02189.1_g00002.1, Sme2.5_12972.1_g00002.1, Sme2.5_07771.1_g00010.1, Sme2.5_01027.1_g00019.1, Sme2.5_03378.1_g00004.1, Sme2.5_00909.1_g00010.1, Sme2.5_01654.1_g00007.1, Sme2.5_02874.1_g00002.1, Sme2.5_15277.1_g00001.1, Sme2.5_02516.1_g00012.1, Sme2.5_13768.1_g00002.1, Sme2.5_23631.1_g00002.1, Sme2.5_05882.1_g00004.1, Sme2.5_02893.1_g00001.1, Sme2.5_00675.1_g00002.1, Sme2.5_02110.1_g00004.1, Sme2.5_06260.1_g00003.1, Sme2.5_08611.1_g00004.1, Sme2.5_09121.1_g00001.1, Sme2.5_13701.1_g00001.1, Sme2.5_01398.1_g00002.1, Sme2.5_11563.1_g00003.1, Sme2.5_04791.1_g00004.1, Sme2.5_03134.1_g00002.1,
Sme2.5_04290.1_g00001.1, Sme2.5_00588.1_g00008.1, Sme2.5_06305.1_g00001.1, Sme2.5_10173.1_g00004.1, Sme2.5_11204.1_g00002.1, Sme2.5_01488.1_g00005.1, Sme2.5_10475.1_g00001.1, Sme2.5_00038.1_g00016.1, Sme2.5_00127.1_g00009.1, Sme2.5_05633.1_g00003.1, Sme2.5_01547.1_g00007.1, Sme2.5_07078.1_g00002.1, Sme2.5_07026.1_g00001.1, Sme2.5_02991.1_g00004.1, Sme2.5_07338.1_g00002.1, Sme2.5_22376.1_g00003.1, Sme2.5_11414.1_g00003.1, Sme2.5_00478.1_g00007.1, Sme2.5_00594.1_g00010.1, Sme2.5_03008.1_g00003.1, Sme2.5_00006.1_g00032.1, Sme2.5_02913.1_g00004.1, Sme2.5_03165.1_g00007.1, Sme2.5_01730.1_g00009.1, Sme2.5_00977.1_g00003.1,
Sme2.5_03790.1_g00003.1, Sme2.5_01039.1_g00003.1, Sme2.5_00521.1_g00009.1, Sme2.5_03132.1_g00006.1, Sme2.5_00661.1_g00011.1, Sme2.5_04479.1_g00002.1, Sme2.5_04145.1_g00004.1, Sme2.5_02514.1_g00005.1, Sme2.5_00114.1_g00020.1, Sme2.5_04335.1_g00003.1, Sme2.5_01158.1_g00003.1, Sme2.5_10170.1_g00003.1, Sme2.5_01723.1_g00001.1, Sme2.5_00474.1_g00007.1, Sme2.5_05661.1_g00002.1, Sme2.5_09813.1_g00003.1, Sme2.5_00087.1_g00017.1, Sme2.5_05387.1_g00007.1, Sme2.5_08298.1_g00003.1, Sme2.5_06406.1_g00005.1, Sme2.5_02238.1_g00001.1, Sme2.5_04491.1_g00003.1, Sme2.5_02866.1_g00004.1, Sme2.5_04113.1_g00005.1, Sme2.5_00780.1_g00002.1,
Sme2.5_00230.1_g00014.1, Sme2.5_00588.1_g00021.1, Sme2.5_04577.1_g00002.1, Sme2.5_14327.1_g00003.1, Sme2.5_04061.1_g00005.1, Sme2.5_00404.1_g00008.1, Sme2.5_03078.1_g00006.1, Sme2.5_11588.1_g00002.1, Sme2.5_00007.1_g00014.1, Sme2.5_07482.1_g00001.1, Sme2.5_02149.1_g00008.1, Sme2.5_04309.1_g00001.1, Sme2.5_04902.1_g00003.1, Sme2.5_00966.1_g00005.1, Sme2.5_02089.1_g00008.1, Sme2.5_00817.1_g00005.1, Sme2.5_00505.1_g00015.1, Sme2.5_11987.1_g00001.1, Sme2.5_02414.1_g00006.1, Sme2.5_03354.1_g00001.1, Sme2.5_04329.1_g00001.1, Sme2.5_01561.1_g00005.1, Sme2.5_01548.1_g00003.1, Sme2.5_00111.1_g00008.1, Sme2.5_06217.1_g00003.1,
Sme2.5_03146.1_g00002.1, Sme2.5_00234.1_g00011.1, Sme2.5_16663.1_g00002.1, Sme2.5_00066.1_g00036.1, Sme2.5_00758.1_g00015.1, Sme2.5_00045.1_g00016.1, Sme2.5_01853.1_g00008.1, Sme2.5_00006.1_g00014.1, Sme2.5_00252.1_g00011.1, Sme2.5_05441.1_g00001.1, Sme2.5_00433.1_g00010.1, Sme2.5_01339.1_g00007.1, Sme2.5_00410.1_g00009.1, Sme2.5_01433.1_g00008.1, Sme2.5_02926.1_g00007.1, Sme2.5_00085.1_g00007.1, Sme2.5_18679.1_g00001.1, Sme2.5_04615.1_g00006.1, Sme2.5_00219.1_g00007.1, Sme2.5_01841.1_g00011.1, Sme2.5_06518.1_g00001.1, Sme2.5_01810.1_g00001.1, Sme2.5_00788.1_g00008.1, Sme2.5_05303.1_g00001.1, Sme2.5_00423.1_g00016.1,
Sme2.5_00539.1_g00004.1, Sme2.5_00345.1_g00001.1, Sme2.5_04732.1_g00006.1, Sme2.5_02811.1_g00010.1, Sme2.5_09211.1_g00001.1, Sme2.5_16576.1_g00001.1, Sme2.5_06807.1_g00002.1, Sme2.5_00238.1_g00006.1, Sme2.5_00555.1_g00009.1, Sme2.5_03047.1_g00006.1, Sme2.5_05859.1_g00005.1, Sme2.5_06626.1_g00004.1, Sme2.5_01230.1_g00009.1, Sme2.5_00918.1_g00002.1, Sme2.5_14075.1_g00003.1, Sme2.5_07048.1_g00002.1, Sme2.5_10891.1_g00001.1, Sme2.5_02544.1_g00004.1, Sme2.5_02032.1_g00003.1, Sme2.5_01358.1_g00008.1, Sme2.5_01228.1_g00009.1, Sme2.5_00805.1_g00006.1, Sme2.5_02208.1_g00006.1, Sme2.5_03250.1_g00003.1, Sme2.5_08466.1_g00002.1,
Sme2.5_00677.1_g00016.1, Sme2.5_04718.1_g00001.1, Sme2.5_02900.1_g00002.1, Sme2.5_00103.1_g00012.1, Sme2.5_23848.1_g00001.1, Sme2.5_00827.1_g00011.1, Sme2.5_00121.1_g00007.1, Sme2.5_18144.1_g00002.1, Sme2.5_07543.1_g00001.1, Sme2.5_01942.1_g00002.1, Sme2.5_01133.1_g00010.1, Sme2.5_00754.1_g00016.1, Sme2.5_06544.1_g00001.1, Sme2.5_01796.1_g00009.1, Sme2.5_00044.1_g00027.1, Sme2.5_00017.1_g00030.1, Sme2.5_01346.1_g00005.1, Sme2.5_00981.1_g00013.1, Sme2.5_04540.1_g00004.1, Sme2.5_11380.1_g00001.1, Sme2.5_00750.1_g00009.1, Sme2.5_11154.1_g00002.1, Sme2.5_05228.1_g00002.1, Sme2.5_10506.1_g00003.1, Sme2.5_14321.1_g00001.1,
Sme2.5_00024.1_g00013.1, Sme2.5_02837.1_g00005.1, Sme2.5_14906.1_g00002.1, Sme2.5_06155.1_g00005.1, Sme2.5_20874.1_g00002.1, Sme2.5_11995.1_g00003.1, Sme2.5_03039.1_g00007.1, Sme2.5_00407.1_g00003.1, Sme2.5_04086.1_g00002.1, Sme2.5_03660.1_g00003.1, Sme2.5_09144.1_g00002.1, Sme2.5_05817.1_g00004.1, Sme2.5_00173.1_g00008.1, Sme2.5_00216.1_g00013.1, Sme2.5_00924.1_g00001.1, Sme2.5_04982.1_g00004.1, Sme2.5_02408.1_g00008.1, Sme2.5_01175.1_g00007.1, Sme2.5_02716.1_g00002.1, Sme2.5_02720.1_g00003.1, Sme2.5_15262.1_g00001.1, Sme2.5_00658.1_g00002.1, Sme2.5_02703.1_g00001.1, Sme2.5_14591.1_g00001.1, Sme2.5_04802.1_g00001.1,
Sme2.5_03301.1_g00003.1, Sme2.5_04254.1_g00003.1, Sme2.5_02911.1_g00001.1, Sme2.5_09407.1_g00001.1, Sme2.5_13923.1_g00002.1, Sme2.5_02728.1_g00002.1, Sme2.5_06427.1_g00002.1, Sme2.5_09753.1_g00001.1, Sme2.5_11959.1_g00002.1, Sme2.5_02201.1_g00009.1, Sme2.5_00924.1_g00005.1, Sme2.5_04183.1_g00001.1, Sme2.5_21963.1_g00001.1, Sme2.5_00110.1_g00014.1, Sme2.5_08519.1_g00003.1, Sme2.5_03281.1_g00009.1, Sme2.5_09848.1_g00002.1, Sme2.5_00075.1_g00003.1, Sme2.5_15549.1_g00001.1, Sme2.5_02857.1_g00009.1, Sme2.5_00004.1_g00028.1, Sme2.5_05901.1_g00003.1, Sme2.5_02048.1_g00002.1, Sme2.5_00367.1_g00013.1, Sme2.5_01219.1_g00013.1,
Sme2.5_00236.1_g00018.1, Sme2.5_10344.1_g00001.1, Sme2.5_12057.1_g00001.1, Sme2.5_06380.1_g00006.1, Sme2.5_10551.1_g00001.1, Sme2.5_05188.1_g00001.1, Sme2.5_01189.1_g00001.1, Sme2.5_00046.1_g00016.1, Sme2.5_02130.1_g00012.1, Sme2.5_15881.1_g00001.1, Sme2.5_03603.1_g00005.1, Sme2.5_03817.1_g00007.1, Sme2.5_00444.1_g00008.1, Sme2.5_02498.1_g00007.1, Sme2.5_01877.1_g00001.1, Sme2.5_06188.1_g00003.1, Sme2.5_02252.1_g00001.1, Sme2.5_03354.1_g00005.1, Sme2.5_08480.1_g00004.1, Sme2.5_00531.1_g00015.1, Sme2.5_01293.1_g00012.1, Sme2.5_04596.1_g00003.1, Sme2.5_01834.1_g00002.1, Sme2.5_06702.1_g00004.1, Sme2.5_00942.1_g00010.1,
Sme2.5_00098.1_g00012.1, Sme2.5_00161.1_g00018.1, Sme2.5_00638.1_g00001.1, Sme2.5_02052.1_g00006.1, Sme2.5_09005.1_g00001.1, Sme2.5_00730.1_g00003.1, Sme2.5_05602.1_g00006.1, Sme2.5_08504.1_g00003.1, Sme2.5_18656.1_g00001.1, Sme2.5_27886.1_g00001.1, Sme2.5_08679.1_g00001.1, Sme2.5_00029.1_g00008.1, Sme2.5_04221.1_g00008.1, Sme2.5_11590.1_g00002.1, Sme2.5_00048.1_g00005.1, Sme2.5_04865.1_g00006.1, Sme2.5_01884.1_g00002.1, Sme2.5_00011.1_g00017.1, Sme2.5_04404.1_g00007.1, Sme2.5_00684.1_g00003.1, Sme2.5_00003.1_g00032.1, Sme2.5_01425.1_g00002.1, Sme2.5_00601.1_g00010.1, Sme2.5_05334.1_g00002.1, Sme2.5_00636.1_g00003.1,
Sme2.5_01119.1_g00006.1, Sme2.5_00049.1_g00027.1, Sme2.5_01832.1_g00005.1, Sme2.5_02524.1_g00004.1, Sme2.5_01032.1_g00005.1, Sme2.5_03037.1_g00002.1, Sme2.5_07085.1_g00002.1, Sme2.5_05356.1_g00012.1, Sme2.5_06311.1_g00001.1, Sme2.5_13132.1_g00002.1, Sme2.5_04691.1_g00002.1, Sme2.5_03287.1_g00009.1, Sme2.5_02261.1_g00003.1, Sme2.5_10946.1_g00002.1, Sme2.5_01058.1_g00006.1, Sme2.5_15791.1_g00001.1, Sme2.5_02680.1_g00002.1, Sme2.5_05831.1_g00001.1, Sme2.5_20907.1_g00001.1, Sme2.5_05153.1_g00005.1, Sme2.5_02795.1_g00003.1, Sme2.5_01796.1_g00004.1, Sme2.5_01702.1_g00002.1, Sme2.5_01461.1_g00005.1, Sme2.5_08000.1_g00008.1,
Sme2.5_01653.1_g00001.1, Sme2.5_09059.1_g00002.1, Sme2.5_01503.1_g00006.1, Sme2.5_21132.1_g00001.1, Sme2.5_15851.1_g00001.1, Sme2.5_11986.1_g00001.1, Sme2.5_00065.1_g00014.1, Sme2.5_03637.1_g00010.1, Sme2.5_06424.1_g00002.1, Sme2.5_00823.1_g00001.1, Sme2.5_03644.1_g00009.1, Sme2.5_07400.1_g00003.1, Sme2.5_06933.1_g00005.1, Sme2.5_02661.1_g00005.1, Sme2.5_05525.1_g00001.1, Sme2.5_05624.1_g00003.1, Sme2.5_01094.1_g00007.1, Sme2.5_11214.1_g00001.1, Sme2.5_04005.1_g00006.1, Sme2.5_00172.1_g00026.1, Sme2.5_01597.1_g00005.1, Sme2.5_15024.1_g00002.1, Sme2.5_00287.1_g00005.1, Sme2.5_03956.1_g00003.1, Sme2.5_00697.1_g00001.1,
Sme2.5_05273.1_g00005.1, Sme2.5_05091.1_g00002.1, Sme2.5_03164.1_g00001.1, Sme2.5_00426.1_g00008.1, Sme2.5_00094.1_g00006.1, Sme2.5_01118.1_g00003.1, Sme2.5_04026.1_g00004.1, Sme2.5_03100.1_g00006.1, Sme2.5_00064.1_g00025.1, Sme2.5_10532.1_g00002.1, Sme2.5_19755.1_g00002.1, Sme2.5_00376.1_g00008.1, Sme2.5_00852.1_g00005.1, Sme2.5_07879.1_g00001.1, Sme2.5_02620.1_g00005.1, Sme2.5_12066.1_g00001.1, Sme2.5_00758.1_g00007.1, Sme2.5_00897.1_g00010.1, Sme2.5_01473.1_g00005.1, Sme2.5_01187.1_g00001.1, Sme2.5_00900.1_g00002.1, Sme2.5_10827.1_g00001.1, Sme2.5_00017.1_g00018.1, Sme2.5_00127.1_g00012.1, Sme2.5_00037.1_g00010.1,
Sme2.5_01747.1_g00005.1, Sme2.5_00798.1_g00014.1, Sme2.5_00221.1_g00010.1, Sme2.5_02331.1_g00001.1, Sme2.5_00196.1_g00003.1, Sme2.5_01032.1_g00004.1, Sme2.5_04204.1_g00004.1, Sme2.5_09848.1_g00003.1, Sme2.5_02031.1_g00008.1, Sme2.5_03438.1_g00004.1, Sme2.5_04959.1_g00002.1, Sme2.5_10932.1_g00001.1, Sme2.5_01063.1_g00012.1, Sme2.5_00409.1_g00007.1, Sme2.5_00351.1_g00011.1, Sme2.5_03388.1_g00002.1, Sme2.5_07417.1_g00004.1, Sme2.5_08324.1_g00001.1, Sme2.5_02556.1_g00011.1, Sme2.5_07344.1_g00001.1, Sme2.5_04584.1_g00004.1, Sme2.5_06520.1_g00003.1, Sme2.5_03420.1_g00008.1, Sme2.5_00226.1_g00043.1, Sme2.5_02347.1_g00002.1,
Sme2.5_00416.1_g00005.1, Sme2.5_00866.1_g00004.1, Sme2.5_00254.1_g00018.1, Sme2.5_00681.1_g00015.1, Sme2.5_01977.1_g00005.1, Sme2.5_02222.1_g00001.1, Sme2.5_08150.1_g00001.1, Sme2.5_00784.1_g00007.1, Sme2.5_03706.1_g00008.1, Sme2.5_02095.1_g00007.1, Sme2.5_02357.1_g00002.1, Sme2.5_00786.1_g00008.1, Sme2.5_06382.1_g00003.1, Sme2.5_03371.1_g00007.1, Sme2.5_03521.1_g00004.1, Sme2.5_06422.1_g00001.1, Sme2.5_01799.1_g00002.1, Sme2.5_00002.1_g00021.1, Sme2.5_01402.1_g00001.1, Sme2.5_06065.1_g00001.1, Sme2.5_01366.1_g00006.1, Sme2.5_13211.1_g00002.1, Sme2.5_05549.1_g00003.1, Sme2.5_06472.1_g00003.1, Sme2.5_14593.1_g00002.1,
Sme2.5_00432.1_g00004.1, Sme2.5_02750.1_g00003.1, Sme2.5_09433.1_g00001.1, Sme2.5_10376.1_g00001.1, Sme2.5_00447.1_g00005.1, Sme2.5_00192.1_g00012.1, Sme2.5_03311.1_g00003.1, Sme2.5_03931.1_g00003.1, Sme2.5_03391.1_g00010.1, Sme2.5_03584.1_g00003.1, Sme2.5_00407.1_g00008.1, Sme2.5_01570.1_g00005.1, Sme2.5_08920.1_g00004.1, Sme2.5_02223.1_g00001.1, Sme2.5_01247.1_g00004.1, Sme2.5_09583.1_g00003.1, Sme2.5_00420.1_g00019.1, Sme2.5_05315.1_g00004.1, Sme2.5_00014.1_g00033.1, Sme2.5_02389.1_g00004.1, Sme2.5_11800.1_g00002.1, Sme2.5_00204.1_g00007.1, Sme2.5_01518.1_g00001.1, Sme2.5_03294.1_g00006.1, Sme2.5_00048.1_g00001.1,
Sme2.5_00211.1_g00012.1, Sme2.5_03918.1_g00004.1, Sme2.5_00161.1_g00022.1, Sme2.5_00113.1_g00022.1, Sme2.5_01429.1_g00003.1, Sme2.5_06261.1_g00004.1, Sme2.5_15349.1_g00001.1, Sme2.5_05590.1_g00001.1, Sme2.5_10197.1_g00001.1, Sme2.5_00149.1_g00025.1, Sme2.5_02912.1_g00002.1, Sme2.5_03670.1_g00001.1, Sme2.5_01571.1_g00003.1, Sme2.5_02833.1_g00003.1, Sme2.5_11933.1_g00001.1, Sme2.5_05607.1_g00004.1, Sme2.5_11382.1_g00001.1, Sme2.5_01071.1_g00008.1, Sme2.5_00361.1_g00009.1, Sme2.5_01833.1_g00002.1, Sme2.5_01370.1_g00008.1, Sme2.5_00017.1_g00047.1, Sme2.5_05302.1_g00007.1, Sme2.5_02557.1_g00007.1, Sme2.5_18362.1_g00001.1,
Sme2.5_01306.1_g00005.1, Sme2.5_00371.1_g00007.1, Sme2.5_30868.1_g00001.1, Sme2.5_02384.1_g00005.1, Sme2.5_06378.1_g00001.1, Sme2.5_02873.1_g00002.1, Sme2.5_10547.1_g00001.1, Sme2.5_16640.1_g00001.1, Sme2.5_00009.1_g00036.1, Sme2.5_04396.1_g00005.1, Sme2.5_00205.1_g00019.1, Sme2.5_04590.1_g00005.1, Sme2.5_03782.1_g00005.1, Sme2.5_09184.1_g00002.1, Sme2.5_01760.1_g00002.1, Sme2.5_02383.1_g00009.1, Sme2.5_11820.1_g00002.1, Sme2.5_13556.1_g00002.1, Sme2.5_02642.1_g00001.1, Sme2.5_05224.1_g00003.1, Sme2.5_00915.1_g00001.1, Sme2.5_01936.1_g00009.1, Sme2.5_20941.1_g00001.1, Sme2.5_13290.1_g00002.1, Sme2.5_01730.1_g00002.1,
Sme2.5_01223.1_g00001.1, Sme2.5_06632.1_g00005.1, Sme2.5_09709.1_g00004.1, Sme2.5_10607.1_g00003.1, Sme2.5_06419.1_g00002.1, Sme2.5_01519.1_g00002.1, Sme2.5_00639.1_g00004.1, Sme2.5_00002.1_g00020.1, Sme2.5_15058.1_g00001.1, Sme2.5_02057.1_g00002.1, Sme2.5_00203.1_g00011.1, Sme2.5_00166.1_g00023.1, Sme2.5_00473.1_g00002.1, Sme2.5_07801.1_g00001.1, Sme2.5_03561.1_g00005.1, Sme2.5_01077.1_g00006.1, Sme2.5_08136.1_g00006.1, Sme2.5_00377.1_g00014.1, Sme2.5_09370.1_g00001.1, Sme2.5_03260.1_g00005.1, Sme2.5_08770.1_g00002.1, Sme2.5_21509.1_g00001.1, Sme2.5_00321.1_g00004.1, Sme2.5_00227.1_g00003.1, Sme2.5_05155.1_g00001.1,
Sme2.5_21212.1_g00001.1, Sme2.5_00701.1_g00004.1, Sme2.5_02023.1_g00003.1, Sme2.5_03123.1_g00004.1, Sme2.5_09007.1_g00003.1, Sme2.5_07524.1_g00002.1, Sme2.5_04720.1_g00001.1, Sme2.5_07544.1_g00001.1, Sme2.5_08610.1_g00002.1, Sme2.5_02508.1_g00002.1, Sme2.5_00475.1_g00006.1, Sme2.5_05218.1_g00005.1, Sme2.5_04567.1_g00003.1, Sme2.5_00066.1_g00034.1, Sme2.5_00887.1_g00002.1, Sme2.5_01441.1_g00019.1, Sme2.5_02667.1_g00008.1, Sme2.5_00646.1_g00010.1, Sme2.5_00107.1_g00018.1, Sme2.5_00691.1_g00015.1, Sme2.5_05385.1_g00002.1, Sme2.5_01978.1_g00010.1, Sme2.5_00317.1_g00013.1, Sme2.5_01347.1_g00013.1, Sme2.5_02650.1_g00002.1,
Sme2.5_00064.1_g00022.1, Sme2.5_01112.1_g00008.1, Sme2.5_00748.1_g00009.1, Sme2.5_21114.1_g00001.1, Sme2.5_07637.1_g00002.1, Sme2.5_06642.1_g00003.1, Sme2.5_08654.1_g00002.1, Sme2.5_12340.1_g00001.1, Sme2.5_05267.1_g00006.1, Sme2.5_02014.1_g00007.1, Sme2.5_00110.1_g00012.1, Sme2.5_01730.1_g00006.1, Sme2.5_04308.1_g00003.1, Sme2.5_01420.1_g00004.1, Sme2.5_00304.1_g00016.1, Sme2.5_07884.1_g00002.1, Sme2.5_01243.1_g00004.1, Sme2.5_01417.1_g00008.1, Sme2.5_00048.1_g00008.1, Sme2.5_05313.1_g00003.1, Sme2.5_06129.1_g00001.1, Sme2.5_03483.1_g00005.1, Sme2.5_30944.1_g00001.1, Sme2.5_04180.1_g00004.1, Sme2.5_03565.1_g00005.1,
Sme2.5_07346.1_g00001.1, Sme2.5_06246.1_g00003.1, Sme2.5_01027.1_g00014.1, Sme2.5_00842.1_g00006.1, Sme2.5_05915.1_g00003.1, Sme2.5_00996.1_g00008.1, Sme2.5_00013.1_g00012.1, Sme2.5_00937.1_g00010.1, Sme2.5_12645.1_g00001.1, Sme2.5_00183.1_g00010.1, Sme2.5_02595.1_g00003.1, Sme2.5_13020.1_g00001.1, Sme2.5_00499.1_g00014.1, Sme2.5_11346.1_g00003.1, Sme2.5_16288.1_g00001.1, Sme2.5_00576.1_g00004.1, Sme2.5_05225.1_g00004.1, Sme2.5_04365.1_g00003.1, Sme2.5_23631.1_g00001.1, Sme2.5_05069.1_g00002.1, Sme2.5_01515.1_g00002.1, Sme2.5_01811.1_g00013.1, Sme2.5_04615.1_g00004.1, Sme2.5_00087.1_g00020.1, Sme2.5_00956.1_g00006.1,
Sme2.5_01999.1_g00010.1, Sme2.5_00382.1_g00005.1, Sme2.5_01593.1_g00002.1, Sme2.5_00246.1_g00011.1, Sme2.5_05436.1_g00002.1, Sme2.5_02614.1_g00003.1, Sme2.5_08973.1_g00004.1, Sme2.5_00370.1_g00010.1, Sme2.5_02198.1_g00007.1, Sme2.5_00192.1_g00016.1, Sme2.5_01233.1_g00009.1, Sme2.5_07925.1_g00002.1, Sme2.5_33521.1_g00001.1, Sme2.5_00407.1_g00004.1, Sme2.5_00200.1_g00004.1, Sme2.5_03790.1_g00004.1, Sme2.5_23889.1_g00001.1, Sme2.5_03008.1_g00004.1, Sme2.5_17966.1_g00002.1, Sme2.5_14031.1_g00001.1, Sme2.5_10981.1_g00001.1, Sme2.5_16415.1_g00003.1, Sme2.5_01917.1_g00002.1, Sme2.5_04581.1_g00010.1, Sme2.5_01008.1_g00006.1,
Sme2.5_00768.1_g00017.1, Sme2.5_07298.1_g00001.1, Sme2.5_01135.1_g00009.1, Sme2.5_09825.1_g00001.1, Sme2.5_00748.1_g00003.1, Sme2.5_05562.1_g00003.1, Sme2.5_02639.1_g00009.1, Sme2.5_04155.1_g00001.1, Sme2.5_00448.1_g00006.1, Sme2.5_00398.1_g00015.1, Sme2.5_01505.1_g00010.1, Sme2.5_01578.1_g00008.1, Sme2.5_01738.1_g00004.1, Sme2.5_01073.1_g00012.1, Sme2.5_03738.1_g00001.1, Sme2.5_06029.1_g00002.1, Sme2.5_03296.1_g00003.1, Sme2.5_00168.1_g00011.1, Sme2.5_14158.1_g00001.1, Sme2.5_04773.1_g00007.1, Sme2.5_02330.1_g00003.1, Sme2.5_00128.1_g00019.1, Sme2.5_02040.1_g00004.1, Sme2.5_09454.1_g00004.1, Sme2.5_01645.1_g00012.1,
Sme2.5_02084.1_g00002.1, Sme2.5_05293.1_g00002.1, Sme2.5_03361.1_g00001.1, Sme2.5_02408.1_g00002.1, Sme2.5_04339.1_g00001.1, Sme2.5_00763.1_g00011.1, Sme2.5_14673.1_g00002.1, Sme2.5_05624.1_g00004.1, Sme2.5_02511.1_g00009.1, Sme2.5_06171.1_g00008.1, Sme2.5_05953.1_g00004.1, Sme2.5_04335.1_g00006.1, Sme2.5_05986.1_g00001.1, Sme2.5_01088.1_g00002.1, Sme2.5_01037.1_g00005.1, Sme2.5_14723.1_g00001.1, Sme2.5_01501.1_g00002.1, Sme2.5_05066.1_g00003.1, Sme2.5_01542.1_g00006.1, Sme2.5_02823.1_g00006.1, Sme2.5_03556.1_g00002.1, Sme2.5_13266.1_g00001.1, Sme2.5_05722.1_g00006.1, Sme2.5_01219.1_g00008.1, Sme2.5_06006.1_g00004.1,
Sme2.5_00264.1_g00027.1, Sme2.5_08697.1_g00002.1, Sme2.5_12341.1_g00001.1, Sme2.5_01513.1_g00003.1, Sme2.5_02868.1_g00003.1, Sme2.5_00029.1_g00012.1, Sme2.5_09662.1_g00004.1, Sme2.5_02073.1_g00003.1, Sme2.5_00300.1_g00006.1, Sme2.5_05790.1_g00001.1, Sme2.5_09885.1_g00001.1, Sme2.5_07419.1_g00004.1, Sme2.5_00461.1_g00008.1, Sme2.5_19764.1_g00002.1, Sme2.5_13216.1_g00002.1, Sme2.5_01610.1_g00002.1, Sme2.5_04637.1_g00004.1, Sme2.5_00204.1_g00006.1, Sme2.5_13347.1_g00002.1, Sme2.5_09141.1_g00001.1, Sme2.5_09451.1_g00003.1, Sme2.5_09843.1_g00002.1, Sme2.5_04391.1_g00005.1, Sme2.5_02315.1_g00005.1, Sme2.5_02778.1_g00004.1,
Sme2.5_03245.1_g00001.1, Sme2.5_01086.1_g00003.1, Sme2.5_06636.1_g00003.1, Sme2.5_00377.1_g00006.1, Sme2.5_05590.1_g00002.1, Sme2.5_00175.1_g00007.1, Sme2.5_05420.1_g00006.1, Sme2.5_02061.1_g00005.1, Sme2.5_16214.1_g00003.1, Sme2.5_01766.1_g00003.1, Sme2.5_01888.1_g00002.1, Sme2.5_00629.1_g00004.1, Sme2.5_01645.1_g00013.1, Sme2.5_04007.1_g00013.1, Sme2.5_00952.1_g00002.1, Sme2.5_01396.1_g00007.1, Sme2.5_15127.1_g00002.1, Sme2.5_00008.1_g00015.1, Sme2.5_02998.1_g00002.1, Sme2.5_00015.1_g00001.1, Sme2.5_04996.1_g00003.1, Sme2.5_08220.1_g00003.1, Sme2.5_07475.1_g00002.1, Sme2.5_02071.1_g00013.1, Sme2.5_08431.1_g00001.1,
Sme2.5_01517.1_g00007.1, Sme2.5_03969.1_g00001.1, Sme2.5_03685.1_g00009.1, Sme2.5_00747.1_g00015.1, Sme2.5_14019.1_g00001.1, Sme2.5_04974.1_g00005.1, Sme2.5_10633.1_g00002.1, Sme2.5_03503.1_g00001.1, Sme2.5_00969.1_g00005.1, Sme2.5_13759.1_g00002.1, Sme2.5_12436.1_g00002.1, Sme2.5_08458.1_g00001.1, Sme2.5_00064.1_g00029.1, Sme2.5_02758.1_g00007.1, Sme2.5_09897.1_g00002.1, Sme2.5_02463.1_g00001.1, Sme2.5_01006.1_g00010.1, Sme2.5_00629.1_g00001.1, Sme2.5_08179.1_g00003.1, Sme2.5_00497.1_g00002.1, Sme2.5_00001.1_g00014.1, Sme2.5_03505.1_g00005.1, Sme2.5_14401.1_g00001.1, Sme2.5_00472.1_g00012.1, Sme2.5_04114.1_g00004.1,
Sme2.5_01070.1_g00005.1, Sme2.5_20423.1_g00001.1, Sme2.5_03685.1_g00003.1, Sme2.5_01150.1_g00005.1, Sme2.5_00161.1_g00020.1, Sme2.5_01438.1_g00011.1, Sme2.5_23344.1_g00002.1, Sme2.5_08664.1_g00001.1, Sme2.5_02470.1_g00003.1, Sme2.5_01033.1_g00007.1, Sme2.5_00095.1_g00020.1, Sme2.5_06347.1_g00004.1, Sme2.5_02581.1_g00001.1, Sme2.5_05587.1_g00003.1, Sme2.5_00563.1_g00019.1, Sme2.5_00052.1_g00007.1, Sme2.5_08226.1_g00002.1, Sme2.5_25063.1_g00001.1, Sme2.5_00577.1_g00011.1, Sme2.5_06815.1_g00001.1, Sme2.5_02376.1_g00005.1, Sme2.5_00632.1_g00019.1, Sme2.5_00216.1_g00006.1, Sme2.5_02679.1_g00005.1, Sme2.5_00198.1_g00008.1,
Sme2.5_05180.1_g00003.1, Sme2.5_04742.1_g00007.1, Sme2.5_06476.1_g00003.1, Sme2.5_00391.1_g00008.1, Sme2.5_04732.1_g00004.1, Sme2.5_01595.1_g00001.1, Sme2.5_03064.1_g00004.1, Sme2.5_01118.1_g00010.1, Sme2.5_01027.1_g00015.1, Sme2.5_02964.1_g00003.1, Sme2.5_03304.1_g00004.1, Sme2.5_01231.1_g00008.1, Sme2.5_01673.1_g00003.1, Sme2.5_00062.1_g00017.1, Sme2.5_00347.1_g00007.1, Sme2.5_09836.1_g00003.1, Sme2.5_01701.1_g00004.1, Sme2.5_03590.1_g00007.1, Sme2.5_00876.1_g00012.1, Sme2.5_04106.1_g00003.1, Sme2.5_00810.1_g00016.1, Sme2.5_05940.1_g00001.1, Sme2.5_02562.1_g00004.1, Sme2.5_00211.1_g00005.1, Sme2.5_01860.1_g00001.1,
Sme2.5_01415.1_g00006.1, Sme2.5_16173.1_g00002.1, Sme2.5_02738.1_g00005.1, Sme2.5_07055.1_g00004.1, Sme2.5_09338.1_g00001.1, Sme2.5_14795.1_g00002.1, Sme2.5_13748.1_g00004.1, Sme2.5_00059.1_g00010.1, Sme2.5_02652.1_g00001.1, Sme2.5_02111.1_g00007.1, Sme2.5_00038.1_g00004.1, Sme2.5_00648.1_g00008.1, Sme2.5_06642.1_g00001.1, Sme2.5_02219.1_g00001.1, Sme2.5_06515.1_g00003.1, Sme2.5_01183.1_g00013.1, Sme2.5_02000.1_g00012.1, Sme2.5_00966.1_g00004.1, Sme2.5_04544.1_g00003.1, Sme2.5_00014.1_g00027.1, Sme2.5_02461.1_g00005.1, Sme2.5_00964.1_g00006.1, Sme2.5_01456.1_g00001.1, Sme2.5_09874.1_g00001.1, Sme2.5_00083.1_g00013.1,
Sme2.5_06800.1_g00002.1, Sme2.5_05566.1_g00009.1, Sme2.5_04437.1_g00002.1, Sme2.5_05121.1_g00003.1, Sme2.5_00401.1_g00013.1, Sme2.5_06568.1_g00001.1, Sme2.5_05471.1_g00001.1, Sme2.5_02305.1_g00008.1, Sme2.5_19463.1_g00001.1, Sme2.5_06085.1_g00002.1, Sme2.5_03632.1_g00003.1, Sme2.5_11212.1_g00001.1, Sme2.5_13607.1_g00001.1, Sme2.5_00006.1_g00012.1, Sme2.5_00045.1_g00018.1, Sme2.5_18374.1_g00001.1, Sme2.5_13044.1_g00001.1, Sme2.5_01408.1_g00006.1, Sme2.5_08309.1_g00005.1, Sme2.5_09963.1_g00001.1, Sme2.5_12232.1_g00002.1, Sme2.5_09435.1_g00004.1, Sme2.5_00504.1_g00010.1, Sme2.5_08655.1_g00003.1, Sme2.5_13746.1_g00001.1,
Sme2.5_09157.1_g00002.1, Sme2.5_00012.1_g00006.1, Sme2.5_00250.1_g00018.1, Sme2.5_06218.1_g00001.1, Sme2.5_07944.1_g00002.1, Sme2.5_00022.1_g00006.1, Sme2.5_06639.1_g00002.1, Sme2.5_02443.1_g00001.1, Sme2.5_08580.1_g00001.1, Sme2.5_04567.1_g00004.1, Sme2.5_03045.1_g00002.1, Sme2.5_03476.1_g00001.1, Sme2.5_13567.1_g00001.1, Sme2.5_09525.1_g00003.1, Sme2.5_07310.1_g00002.1, Sme2.5_08654.1_g00003.1, Sme2.5_06525.1_g00003.1, Sme2.5_04694.1_g00005.1, Sme2.5_00460.1_g00001.1, Sme2.5_00434.1_g00022.1, Sme2.5_07579.1_g00002.1, Sme2.5_00552.1_g00012.1, Sme2.5_12219.1_g00001.1, Sme2.5_00006.1_g00048.1, Sme2.5_02278.1_g00002.1,
Sme2.5_13348.1_g00001.1, Sme2.5_05817.1_g00006.1, Sme2.5_00017.1_g00008.1, Sme2.5_00755.1_g00005.1, Sme2.5_00900.1_g00004.1, Sme2.5_09564.1_g00002.1, Sme2.5_11285.1_g00002.1, Sme2.5_08472.1_g00001.1, Sme2.5_05474.1_g00002.1, Sme2.5_10122.1_g00003.1, Sme2.5_04978.1_g00004.1, Sme2.5_08629.1_g00002.1, Sme2.5_00345.1_g00010.1, Sme2.5_00201.1_g00004.1, Sme2.5_03479.1_g00005.1, Sme2.5_00585.1_g00003.1, Sme2.5_25075.1_g00001.1, Sme2.5_03052.1_g00008.1, Sme2.5_10239.1_g00002.1, Sme2.5_10233.1_g00002.1, Sme2.5_04797.1_g00004.1, Sme2.5_02651.1_g00008.1, Sme2.5_05285.1_g00003.1, Sme2.5_05203.1_g00003.1, Sme2.5_07474.1_g00001.1
